CDP-diacylglycerol biosynthesis in Mangrovibacter plantisponsor

Class: Phospholipid metabolism. Proteins placed by automatic annotation (unreviewed entries).

Sub-pathway: CDP-diacylglycerol from sn-glycerol 3-phosphate
Step 1 of 3: glycerol-3-phosphate 1-O-acyltransferase (EC 2.3.1.15). Genes: plsB (DES37_10942, A0A317PW43)
  sn-glycerol 3-phosphate + an acyl-CoA = a 1-acyl-sn-glycero-3-phosphate + CoA [RHEA:15325]
Step 2 of 3: 1-acylglycerol-3-phosphate O-acyltransferase (EC 2.3.1.51). Genes: DES37_101504 (A0A317Q986)
  a 1-acyl-sn-glycero-3-phosphate + an acyl-CoA = a 1,2-diacyl-sn-glycero-3-phosphate + CoA [RHEA:19709]
Step 3 of 3: phosphatidate cytidylyltransferase (EC 2.7.7.41). Genes: DES37_10626 (A0A317Q0Q7), DES37_101447 (A0A317QCZ8)
  a 1,2-diacyl-sn-glycero-3-phosphate + CTP + H(+) = a CDP-1,2-diacyl-sn-glycerol + diphosphate [RHEA:16229]
